# C5-Branched dibasic acid metabolism - Hypericibacter terrae
KEGG pathway htq00660
Organism: Hypericibacter terrae (Prokaryotes > Bacteria > Alphaproteobacteria > Hypericibacter)
Projected from a reference pathway through KEGG orthologs, so not all of it need apply to this organism.
Class: Metabolism > Carbohydrate metabolism

[Isoleucine biosynthesis, pyruvate => 2-oxobutanoate (module M00535, partly present)]
Step 1: Pyruvate => (R)-2-Methylmalate. Reaction R07399. No gene is listed for this step.
Step 2: (R)-2-Methylmalate <=> 2-Methylmaleate. (R)-2-Methylmalate <=> 2-Methylmaleate + H2O (R03896, EC 4.2.1.35). Catalysed by 3-isopropylmalate/(R)-2-methylmalate dehydratase large subunit: leuC (FRZ44_49080); 3-isopropylmalate/(R)-2-methylmalate dehydratase small subunit: leuD (FRZ44_49020).
Step 3: 2-Methylmaleate <=> D-erythro-3-Methylmalate. 2-Methylmaleate + H2O <=> D-erythro-3-Methylmalate (R03898, EC 4.2.1.35). Catalysed by 3-isopropylmalate/(R)-2-methylmalate dehydratase large subunit: leuC; 3-isopropylmalate/(R)-2-methylmalate dehydratase small subunit: leuD.
Step 4: D-erythro-3-Methylmalate <=> 2-Oxobutanoate. 2-Oxobutanoate + CO2 + NADH + H+ <=> D-erythro-3-Methylmalate + NAD+ (R00994, EC 1.1.1.85). Catalysed by 3-isopropylmalate dehydrogenase: leuB (FRZ44_48000), leuB (FRZ44_49010).

[Further reactions]
* Pyruvate => (S)-2-Acetolactate. (S)-2-Acetolactate + CO2 <=> 2 Pyruvate (R00226, EC 2.2.1.6). Catalysed by acetolactate synthase I/II/III large subunit: FRZ44_42640, FRZ44_09090, ilvB (FRZ44_43420), FRZ44_44320, FRZ44_11940; acetolactate synthase I/III small subunit: ilvH (FRZ44_11950).
* Propanoyl-CoA + Glyoxylate <=> L-erythro-3-Methylmalyl-CoA (R00934, EC 4.1.3.24). Catalysed by malyl-CoA/(S)-citramalyl-CoA lyase: FRZ44_44960.
* L-erythro-3-Methylmalyl-CoA <=> 2-Methylfumaryl-CoA. L-erythro-3-Methylmalyl-CoA <=> 2-Methylfumaryl-CoA + H2O (R05076, EC 4.2.1.148). Catalysed by 2-methylfumaryl-CoA hydratase: mch (FRZ44_48910).
* Itaconate <=> Itaconyl-CoA. ATP + Itaconate + CoA <=> ADP + Orthophosphate + Itaconyl-CoA (R02404, EC 6.2.1.5). Catalysed by succinyl-CoA synthetase alpha subunit: FRZ44_32310, FRZ44_48710; succinyl-CoA synthetase beta subunit: sucC (FRZ44_32320), sucC (FRZ44_48720).
* Itaconyl-CoA <=> Itaconate. Succinyl-CoA + Itaconate <=> Succinate + Itaconyl-CoA (R02407, EC 2.8.3.-). Catalysed by itaconate CoA-transferase: FRZ44_08650.
* (3S)-Citramalyl-CoA <=> Pyruvate. (3S)-Citramalyl-CoA <=> Acetyl-CoA + Pyruvate (R00237, EC 4.1.3.25). Catalysed by malyl-CoA/(S)-citramalyl-CoA lyase: FRZ44_44960.
* (S)-2-Methylmalate <=> (3S)-Citramalyl-CoA. Succinyl-CoA + (S)-2-Methylmalate <=> Succinate + (3S)-Citramalyl-CoA (R03154, EC 2.8.3.22). Catalysed by itaconate CoA-transferase: FRZ44_08650.
